Regulon: Peinf101Scf01740g04019 targets
Species: Petunia inflata
Database: PlantRegMap
Method: promoter scan with the factor's binding motif, no further support

Genes with the motif in their promoter (558):
Peinf101Ctg12223337t00001, Peinf101Ctg13333088g00001, Peinf101Ctg13365108g00001, Peinf101Ctg13404496g00001, Peinf101Ctg13548858g00001, Peinf101Ctg13604322g00004, Peinf101Ctg13723106g00002, Peinf101Ctg13763512g00001, Peinf101Ctg13822389g00001, Peinf101Scf00009g18004, Peinf101Scf00009g18008, Peinf101Scf00009t18001, Peinf101Scf00015g01019, Peinf101Scf00015g02024, Peinf101Scf00015g02027, Peinf101Scf00019g09003, Peinf101Scf00022g03027, Peinf101Scf00029g05008, Peinf101Scf00032g23022, Peinf101Scf00035g07013, Peinf101Scf00035g08004, Peinf101Scf00036g08011, Peinf101Scf00037g16006, Peinf101Scf00038g11018, Peinf101Scf00038g11026,
Peinf101Scf00044g13002, Peinf101Scf00047t04001, Peinf101Scf00049g02040, Peinf101Scf00049g07031, Peinf101Scf00049g07035, Peinf101Scf00055g21008, Peinf101Scf00056g03014, Peinf101Scf00056g17002, Peinf101Scf00059g13006, Peinf101Scf00060g00006, Peinf101Scf00060g01011, Peinf101Scf00060t00001, Peinf101Scf00061g00022, Peinf101Scf00061g02026, Peinf101Scf00062g03018, Peinf101Scf00064g03006, Peinf101Scf00070g14023, Peinf101Scf00071g19004, Peinf101Scf00073g05015, Peinf101Scf00073g11028, Peinf101Scf00074g03004, Peinf101Scf00083g00015, Peinf101Scf00084g04013, Peinf101Scf00100g37006, Peinf101Scf00101g05056,
Peinf101Scf00114g07012, Peinf101Scf00118g07016, Peinf101Scf00120g09018, Peinf101Scf00125g04032, Peinf101Scf00129g01015, Peinf101Scf00132g15007, Peinf101Scf00137g08020, Peinf101Scf00140g07006, Peinf101Scf00140g08001, Peinf101Scf00142g08001, Peinf101Scf00144g03024, Peinf101Scf00146g05011, Peinf101Scf00146g05033, Peinf101Scf00146g13025, Peinf101Scf00146g13030, Peinf101Scf00146g13040, Peinf101Scf00146g13046, Peinf101Scf00146g16002, Peinf101Scf00146g16015, Peinf101Scf00149g01007, Peinf101Scf00150g02015, Peinf101Scf00150g09045, Peinf101Scf00150g11022, Peinf101Scf00151g16028, Peinf101Scf00160g08006,
Peinf101Scf00160g24010, Peinf101Scf00167g09010, Peinf101Scf00171g05023, Peinf101Scf00172g10022, Peinf101Scf00175g04022, Peinf101Scf00187g05018, Peinf101Scf00191g18007, Peinf101Scf00191g31018, Peinf101Scf00191g47040, Peinf101Scf00192g08014, Peinf101Scf00193g12008, Peinf101Scf00194g06002, Peinf101Scf00194g06011, Peinf101Scf00197g05013, Peinf101Scf00197g12005, Peinf101Scf00197g29026, Peinf101Scf00197g32018, Peinf101Scf00200g15017, Peinf101Scf00200g16009, Peinf101Scf00205g07015, Peinf101Scf00207t00001, Peinf101Scf00212g00016, Peinf101Scf00214g00008, Peinf101Scf00222g01012, Peinf101Scf00231t19001,
Peinf101Scf00232g05012, Peinf101Scf00232g09023, Peinf101Scf00234g13010, Peinf101Scf00236g21021, Peinf101Scf00236g22018, Peinf101Scf00237g01006, Peinf101Scf00252g07004, Peinf101Scf00255g10035, Peinf101Scf00261g08001, Peinf101Scf00261g16004, Peinf101Scf00264g09029, Peinf101Scf00267g08009, Peinf101Scf00267g09014, Peinf101Scf00276g08016, Peinf101Scf00278g05048, Peinf101Scf00278t05003, Peinf101Scf00286g03006, Peinf101Scf00288g15019, Peinf101Scf00298g01010, Peinf101Scf00306g02009, Peinf101Scf00307g01015, Peinf101Scf00335g07006, Peinf101Scf00338g12006, Peinf101Scf00339g01023, Peinf101Scf00345g11032,
Peinf101Scf00359g00017, Peinf101Scf00359g08035, Peinf101Scf00361g04010, Peinf101Scf00363g00022, Peinf101Scf00373g11015, Peinf101Scf00376g01017, Peinf101Scf00381g00017, Peinf101Scf00382g08012, Peinf101Scf00384g05022, Peinf101Scf00391g02010, Peinf101Scf00391g05007, Peinf101Scf00394g03006, Peinf101Scf00400g01001, Peinf101Scf00408g10021, Peinf101Scf00408t05001, Peinf101Scf00409g04015, Peinf101Scf00413g08010, Peinf101Scf00415g14016, Peinf101Scf00416g16011, Peinf101Scf00426g03001, Peinf101Scf00427g02012, Peinf101Scf00434g10004, Peinf101Scf00437g11011, Peinf101Scf00438g01006, Peinf101Scf00439t08001,
Peinf101Scf00442g04002, Peinf101Scf00445g10023, Peinf101Scf00445g16011, Peinf101Scf00446g00030, Peinf101Scf00452g03005, Peinf101Scf00456g00015, Peinf101Scf00468g05018, Peinf101Scf00468g08017, Peinf101Scf00469g02018, Peinf101Scf00471g01048, Peinf101Scf00471g18050, Peinf101Scf00472g01010, Peinf101Scf00472g06009, Peinf101Scf00476g06037, Peinf101Scf00476g12014, Peinf101Scf00476g15010, Peinf101Scf00495g01009, Peinf101Scf00497g01002, Peinf101Scf00497g01011, Peinf101Scf00500g01041, Peinf101Scf00506g16022, Peinf101Scf00507g02010, Peinf101Scf00514g14011, Peinf101Scf00518g00006, Peinf101Scf00526g00004,
Peinf101Scf00534g03014, Peinf101Scf00534g03016, Peinf101Scf00540g03021, Peinf101Scf00540g07036, Peinf101Scf00543g07009, Peinf101Scf00548g00013, Peinf101Scf00548g01006, Peinf101Scf00556g01007, Peinf101Scf00564g01010, Peinf101Scf00570g01014, Peinf101Scf00570g02016, Peinf101Scf00570g02017, Peinf101Scf00570g04003, Peinf101Scf00570g04022, Peinf101Scf00575g01033, Peinf101Scf00575g04019, Peinf101Scf00575g04021, Peinf101Scf00578g02014, Peinf101Scf00580g04017, Peinf101Scf00582g03026, Peinf101Scf00586g00001, Peinf101Scf00590g44005, Peinf101Scf00594g00012, Peinf101Scf00594g02002, Peinf101Scf00594g12003,
Peinf101Scf00594g21008, Peinf101Scf00600g03008, Peinf101Scf00600g09019, Peinf101Scf00606g02019, Peinf101Scf00609g06008, Peinf101Scf00613g04009, Peinf101Scf00613g10011, Peinf101Scf00614g04022, Peinf101Scf00614g06023, Peinf101Scf00614g09021, Peinf101Scf00614g10003, Peinf101Scf00621g00016, Peinf101Scf00635g03002, Peinf101Scf00635g05007, Peinf101Scf00643g04015, Peinf101Scf00645g03016, Peinf101Scf00650g04012, Peinf101Scf00650g09007, Peinf101Scf00650g11024, Peinf101Scf00650g14033, Peinf101Scf00650g22035, Peinf101Scf00650g26025, Peinf101Scf00652g06022, Peinf101Scf00661g04043, Peinf101Scf00661g04045,
Peinf101Scf00664g01021, Peinf101Scf00664g01028, Peinf101Scf00665g03027, Peinf101Scf00665g10026, Peinf101Scf00665t02004, Peinf101Scf00674g02008, Peinf101Scf00674g04010, Peinf101Scf00677t13001, Peinf101Scf00677t14001, Peinf101Scf00678g00003, Peinf101Scf00679g04012, Peinf101Scf00688g11022, Peinf101Scf00706g02016, Peinf101Scf00713g01024, Peinf101Scf00713g03028, Peinf101Scf00726g00010, Peinf101Scf00726g04025, Peinf101Scf00728g01011, Peinf101Scf00731g01040, Peinf101Scf00734g05018, Peinf101Scf00736g18011, Peinf101Scf00737g02028, Peinf101Scf00747g00018, Peinf101Scf00750g06005, Peinf101Scf00762g03014,
Peinf101Scf00762g08005, Peinf101Scf00762g11003, Peinf101Scf00762g12016, Peinf101Scf00766g10024, Peinf101Scf00772g08005, Peinf101Scf00776g00016, Peinf101Scf00778g11012, Peinf101Scf00778g11020, Peinf101Scf00782g11028, Peinf101Scf00782g16003, Peinf101Scf00782g17037, Peinf101Scf00782g17045, Peinf101Scf00782g18028, Peinf101Scf00784g05001, Peinf101Scf00784g06014, Peinf101Scf00793g02011, Peinf101Scf00808g00039, Peinf101Scf00808g00053, Peinf101Scf00811g00051, Peinf101Scf00820g01030, Peinf101Scf00837g12004, Peinf101Scf00850g01013, Peinf101Scf00850g05029, Peinf101Scf00851g02015, Peinf101Scf00871g04014,
Peinf101Scf00871g08012, Peinf101Scf00872g09005, Peinf101Scf00877g03018, Peinf101Scf00883g07013, Peinf101Scf00889g01002, Peinf101Scf00889g13044, Peinf101Scf00901g02008, Peinf101Scf00901g04008, Peinf101Scf00902g00018, Peinf101Scf00902g01030, Peinf101Scf00905g00004, Peinf101Scf00909g03002, Peinf101Scf00911g10005, Peinf101Scf00911g10006, Peinf101Scf00921g02004, Peinf101Scf00923g06033, Peinf101Scf00927g00018, Peinf101Scf00931g03017, Peinf101Scf00931g03025, Peinf101Scf00931g05031, Peinf101Scf00938g04026, Peinf101Scf00945g00017, Peinf101Scf00947g07012, Peinf101Scf00951g22001, Peinf101Scf00962g02021,
Peinf101Scf00962g08026, Peinf101Scf00962g10032, Peinf101Scf00962g26049, Peinf101Scf00973g06006, Peinf101Scf00974g03014, Peinf101Scf00974g05010, Peinf101Scf00995g04005, Peinf101Scf00998g01016, Peinf101Scf01001g00039, Peinf101Scf01006g00011, Peinf101Scf01016g00009, Peinf101Scf01020g00017, Peinf101Scf01026g10024, Peinf101Scf01031g03003, Peinf101Scf01035g01031, Peinf101Scf01035g03024, Peinf101Scf01035g06063, Peinf101Scf01043g05017, Peinf101Scf01047g05010, Peinf101Scf01050g07014, Peinf101Scf01057g06016, Peinf101Scf01061g01003, Peinf101Scf01061g05016, Peinf101Scf01063g07019, Peinf101Scf01064g01021,
Peinf101Scf01065g01069, Peinf101Scf01071g01026, Peinf101Scf01077g05023, Peinf101Scf01077g07003, Peinf101Scf01099g07008, Peinf101Scf01105g14007, Peinf101Scf01115g00015, Peinf101Scf01118g04010, Peinf101Scf01123g11013, Peinf101Scf01130g00049, Peinf101Scf01142g02025, Peinf101Scf01142g10078, Peinf101Scf01166g02003, Peinf101Scf01171g02034, Peinf101Scf01175g07021, Peinf101Scf01186g00006, Peinf101Scf01186g02022, Peinf101Scf01186g03014, Peinf101Scf01186g03024, Peinf101Scf01186g04026, Peinf101Scf01190g01010, Peinf101Scf01192g06009, Peinf101Scf01208g04001, Peinf101Scf01218g09020, Peinf101Scf01226g00006,
Peinf101Scf01226g00010, Peinf101Scf01234g09044, Peinf101Scf01250g00004, Peinf101Scf01254g03002, Peinf101Scf01270g02011, Peinf101Scf01271g00023, Peinf101Scf01271g06034, Peinf101Scf01271g07053, Peinf101Scf01271g10020, Peinf101Scf01271g10021, Peinf101Scf01278g02008, Peinf101Scf01291g00019, Peinf101Scf01292g00011, Peinf101Scf01294g03032, Peinf101Scf01294g07087, Peinf101Scf01317g04020, Peinf101Scf01317g06030, Peinf101Scf01329g12027, Peinf101Scf01341g00001, Peinf101Scf01349g06005, Peinf101Scf01360g01010, Peinf101Scf01370g00006, Peinf101Scf01380g02032, Peinf101Scf01390g00017, Peinf101Scf01391g00010,
Peinf101Scf01393g06002, Peinf101Scf01416g01007, Peinf101Scf01416g02004, Peinf101Scf01418g03012, Peinf101Scf01427g03008, Peinf101Scf01436g01032, Peinf101Scf01436g01035, Peinf101Scf01436g12040, Peinf101Scf01456g01001, Peinf101Scf01468g06034, Peinf101Scf01468g07026, Peinf101Scf01482g04035, Peinf101Scf01482g06033, Peinf101Scf01482g14028, Peinf101Scf01502g04020, Peinf101Scf01533g01032, Peinf101Scf01556g05037, Peinf101Scf01556g09005, Peinf101Scf01556g11011, Peinf101Scf01565g00013, Peinf101Scf01565g01011, Peinf101Scf01595g07001, Peinf101Scf01605g05007, Peinf101Scf01611g04012, Peinf101Scf01625g01004,
Peinf101Scf01630g00001, Peinf101Scf01631g01036, Peinf101Scf01633g01001, Peinf101Scf01633g05014, Peinf101Scf01633g09030, Peinf101Scf01633g09040, Peinf101Scf01642g02002, Peinf101Scf01642g05021, Peinf101Scf01663g01021, Peinf101Scf01674t01001, Peinf101Scf01693g00004, Peinf101Scf01701g01013, Peinf101Scf01703g02006, Peinf101Scf01734g02028, Peinf101Scf01748g00018, Peinf101Scf01755g00026, Peinf101Scf01772g02018, Peinf101Scf01775g01022, Peinf101Scf01786g03025, Peinf101Scf01786g05021, Peinf101Scf01786g06009, Peinf101Scf01794g14019, Peinf101Scf01801g00022, Peinf101Scf01801t01001, Peinf101Scf01810g03015,
Peinf101Scf01817g00023, Peinf101Scf01822g01036, Peinf101Scf01833g01034, Peinf101Scf01836g00015, Peinf101Scf01844g00033, Peinf101Scf01853g02021, Peinf101Scf01853g04027, Peinf101Scf01853g07041, Peinf101Scf01858g02014, Peinf101Scf01861g00011, Peinf101Scf01863g00014, Peinf101Scf01889g03045, Peinf101Scf01889g08034, Peinf101Scf01889g14035, Peinf101Scf01893g00003, Peinf101Scf01903g00005, Peinf101Scf01969g01034, Peinf101Scf01969g04004, Peinf101Scf01996g01023, Peinf101Scf01997g03008, Peinf101Scf02008g05046, Peinf101Scf02017g01029, Peinf101Scf02030g04015, Peinf101Scf02030g08002, Peinf101Scf02048g00003,
Peinf101Scf02062g00014, Peinf101Scf02091g01005, Peinf101Scf02091g01015, Peinf101Scf02092g00020, Peinf101Scf02115g00005, Peinf101Scf02123g00017, Peinf101Scf02142g00001, Peinf101Scf02148g01004, Peinf101Scf02160g03028, Peinf101Scf02171g00010, Peinf101Scf02190g00001, Peinf101Scf02191g00013, Peinf101Scf02206g05006, Peinf101Scf02263g04001, Peinf101Scf02279g01031, Peinf101Scf02292g01014, Peinf101Scf02312g02030, Peinf101Scf02312g04002, Peinf101Scf02318g02056, Peinf101Scf02318g07038, Peinf101Scf02332g01016, Peinf101Scf02332g02005, Peinf101Scf02339g00022, Peinf101Scf02347g00013, Peinf101Scf02347g00015,
Peinf101Scf02365g00031, Peinf101Scf02382g09005, Peinf101Scf02393g02002, Peinf101Scf02409g00028, Peinf101Scf02410g00001, Peinf101Scf02428g00015, Peinf101Scf02432g02011, Peinf101Scf02451g00004, Peinf101Scf02470g01020, Peinf101Scf02476g00021, Peinf101Scf02502g02032, Peinf101Scf02575g00010, Peinf101Scf02596g00007, Peinf101Scf02621g01030, Peinf101Scf02661g00019, Peinf101Scf02664g00030, Peinf101Scf02685g00008, Peinf101Scf02692g00010, Peinf101Scf02692g00011, Peinf101Scf02706g02015, Peinf101Scf02712g01014, Peinf101Scf02714g00020, Peinf101Scf02730g00029, Peinf101Scf02757g03065, Peinf101Scf02760g00004,
Peinf101Scf02764g00009, Peinf101Scf02778g00047, Peinf101Scf02809g01003, Peinf101Scf02809g01017, Peinf101Scf02974g02033, Peinf101Scf02980g00008, Peinf101Scf03005g06010, Peinf101Scf03182g00010, Peinf101Scf03311t00001, Peinf101Scf03371g00023, Peinf101Scf03425g00013, Peinf101Scf03466g00003, Peinf101Scf03526g00030, Peinf101Scf03530g00007, Peinf101Scf03596g00019, Peinf101Scf03618g00012, Peinf101Scf03661g00004, Peinf101Scf03679g02003, Peinf101Scf03679g05042, Peinf101Scf03690g00013, Peinf101Scf03760g00003, Peinf101Scf03888g00001, Peinf101Scf03997g00004, Peinf101Scf04103g00072, Peinf101Scf04269g00035,
Peinf101Scf04378g00008, Peinf101Scf04403g02023, Peinf101Scf04495g00033, Peinf101Scf04508g00003, Peinf101Scf04554g00008, Peinf101Scf04682g00014, Peinf101Scf04695g00005, Peinf101Scf04769g00002, Peinf101Scf04797g00005, Peinf101Scf05095g02047, Peinf101Scf05095g02068, Peinf101Scf05130g00017, Peinf101Scf05311g00001, Peinf101Scf06306g00013, Peinf101Scf06583g00003, Peinf101Scf06607g00033, Peinf101Scf06919g00001, Peinf101Scf07013g00004, Peinf101Scf07121g00002, Peinf101Scf07589g00011, Peinf101Scf07698g00006, Peinf101Scf07987g00007, Peinf101Scf08693g00005, Peinf101Scf08825g00006, Peinf101Scf08938g00001,
Peinf101Scf09523g00004, Peinf101Scf10354g00010, Peinf101Scf10375g00001, Peinf101Scf11270g00007, Peinf101Scf14071g00004, Peinf101Scf14309g00012, Peinf101Scf17728g00003, Peinf101Scf20443t00001
